A KEGG organism pathway
Organism: Gleimia hominis (Prokaryotes > Bacteria > Actinomycetota > Gleimia)
Derived from the reference map by orthology, which does not show that the pathway is active here.

## Reaction sequence 1 (genes listed for only part of it)
1. CO2 + D-Ribulose 1,5-bisphosphate => 3-Phospho-D-glycerate. Reaction R00024. No gene is listed for this step.
2. 3-Phospho-D-glycerate => 3-Phospho-D-glyceroyl phosphate. ATP + 3-Phospho-D-glycerate <=> ADP + 3-Phospho-D-glyceroyl phosphate (R01512, EC 2.7.2.3). Catalysed by phosphoglycerate kinase: CJ187_002945.
3. 3-Phospho-D-glyceroyl phosphate => D-Glyceraldehyde 3-phosphate. D-Glyceraldehyde 3-phosphate + Orthophosphate + NAD+ <=> 3-Phospho-D-glyceroyl phosphate + NADH + H+ (R01061, EC 1.2.1.12). Catalysed by glyceraldehyde 3-phosphate dehydrogenase (phosphorylating): gap (CJ187_002940).
4. D-Glyceraldehyde 3-phosphate <=> Glycerone phosphate (R01015, EC 5.3.1.1). Catalysed by triosephosphate isomerase (TIM): tpiA (CJ187_002950).
5. D-Glyceraldehyde 3-phosphate + Glycerone phosphate => D-Fructose 1,6-bisphosphate. D-Fructose 1,6-bisphosphate <=> Glycerone phosphate + D-Glyceraldehyde 3-phosphate (R01068, EC 4.1.2.13). Catalysed by fructose-bisphosphate aldolase, class II: CJ187_002535, fbaA (CJ187_009265).
6. D-Fructose 1,6-bisphosphate => D-Fructose 6-phosphate. Reaction R00762. No gene is listed for this step.
7. D-Fructose 6-phosphate + D-Glyceraldehyde 3-phosphate <=> D-Erythrose 4-phosphate + D-Xylulose 5-phosphate (R01067, EC 2.2.1.1). Catalysed by transketolase: tkt (CJ187_003200).
8. D-Erythrose 4-phosphate + Glycerone phosphate => Sedoheptulose 1,7-bisphosphate. Sedoheptulose 1,7-bisphosphate <=> Glycerone phosphate + D-Erythrose 4-phosphate (R01829, EC 4.1.2.13). Catalysed by fructose-bisphosphate aldolase, class II: CJ187_002535, fbaA.
9. From the product of step 7: D-Erythrose 4-phosphate + D-Fructose 6-phosphate => Sedoheptulose 7-phosphate + D-Glyceraldehyde 3-phosphate. Sedoheptulose 7-phosphate + D-Glyceraldehyde 3-phosphate <=> D-Erythrose 4-phosphate + D-Fructose 6-phosphate (R08575, EC 2.2.1.2). Catalysed by transaldolase: tal (CJ187_003090), CJ187_007530.
10. From the product of step 8: Sedoheptulose 1,7-bisphosphate => Sedoheptulose 7-phosphate. Reaction R01845. No gene is listed for this step.
11. Sedoheptulose 7-phosphate + D-Glyceraldehyde 3-phosphate <=> D-Ribose 5-phosphate + D-Xylulose 5-phosphate (R01641, EC 2.2.1.1). Catalysed by transketolase: tkt.
12. D-Ribose 5-phosphate <=> D-Ribulose 5-phosphate (R01056, EC 5.3.1.6). Catalysed by ribose 5-phosphate isomerase B: CJ187_000090, CJ187_001760.
13. From the product of step 11: D-Xylulose 5-phosphate => D-Ribulose 5-phosphate. D-Ribulose 5-phosphate <=> D-Xylulose 5-phosphate (R01529, EC 5.1.3.1). Catalysed by ribulose-phosphate 3-epimerase: rpe (CJ187_003255).
14. D-Ribulose 5-phosphate => D-Ribulose 1,5-bisphosphate. Reaction R01523. No gene is listed for this step.

## Further reactions
* Oxaloacetate => (S)-Malate. (S)-Malate + NAD+ <=> Oxaloacetate + NADH + H+ (R00342, EC 1.1.1.37). Catalysed by malate dehydrogenase: CJ187_005295.
* Pyruvate => Phosphoenolpyruvate. ATP + Pyruvate + Orthophosphate <=> AMP + Phosphoenolpyruvate + Diphosphate (R00206, EC 2.7.9.1). Catalysed by pyruvate, orthophosphate dikinase: ppdK (CJ187_009335).

The pathway described above: Carbon fixation in photosynthetic organisms - Gleimia hominis
KEGG pathway ghm00710
Class: Metabolism > Energy metabolism
